Dimethylallyl diphosphate biosynthesis in Trametes pubescens

Class: Isoprenoid biosynthesis. Proteins placed by automatic annotation (unreviewed entries).

Sub-pathway: dimethylallyl diphosphate from isopentenyl diphosphate
Step 1 of 1: isopentenyl-diphosphate Delta-isomerase (EC 5.3.3.2). Genes: TRAPUB_4462 (A0A1M2VAM5)
  isopentenyl diphosphate = dimethylallyl diphosphate [RHEA:23284]
